Pathway: Lysosome - Pseudopodoces humilis (Tibetan ground-tit)
KEGG pathway phi04142
Organism: Pseudopodoces humilis (Tibetan ground-tit) (Eukaryotes > Animals > Birds > Passeriformes)
Derived from the reference map by orthology, which does not show that the pathway is active here.
Class: Cellular Processes > Transport and catabolism

Genes:
- PIKFYVE (102112726): 1-phosphatidylinositol 3-phosphate 5-kinase isoform X1 [K00921; EC 2.7.1.150]
- LOC102101390 (102101390): lysosomal acid lipase/cholesteryl ester hydrolase-like [K01052; EC 3.1.1.13]
- LOC102101762 (102101762): lysosomal acid lipase/cholesteryl ester hydrolase-like [K01052; EC 3.1.1.13]
- LIPA (102102806): lysosomal acid lipase/cholesteryl ester hydrolase [K01052; EC 3.1.1.13]
- LOC102107076 (102107076): lipase member K-like [K01052; EC 3.1.1.13]
- PPT1 (102113700): palmitoyl-protein thioesterase 1 [K01074; EC 3.1.2.22]
- PPT2 (102114091): lysosomal thioesterase PPT2 [K01074; EC 3.1.2.22]
- NAGPA (102111151): N-acetylglucosamine-1-phosphodiester alpha-N-acetylglucosaminidase [K01125; EC 3.1.4.45]
- GALNS (102101123): N-acetylgalactosamine-6-sulfatase isoform X1 [K01132; EC 3.1.6.4]
- ARSA (102100828): arylsulfatase A [K01134; EC 3.1.6.8]
- ARSB (102102961): arylsulfatase B [K01135; EC 3.1.6.12]
- IDS (102102287): iduronate 2-sulfatase isoform X2 [K01136; EC 3.1.6.13]
- GNS (102112476): N-acetylglucosamine-6-sulfatase [K01137; EC 3.1.6.14]
- DNASE2B (102112417): deoxyribonuclease-2-beta [K01158; EC 3.1.22.1]
- NEU1 (102114207): sialidase-1 [K01186; EC 3.2.1.18]
- GLA (102110277): alpha-galactosidase A [K01189; EC 3.2.1.22]
- MANBA (102110377): beta-mannosidase isoform X1 [K01192; EC 3.2.1.25]
- GUSB (102099635): beta-glucuronidase [K01195; EC 3.2.1.31]
- HYAL1 (102101272): hyaluronidase-1 [K01197; EC 3.2.1.35]
- HYAL3 (102105429): hyaluronidase-3 [K01197; EC 3.2.1.35]
- 102111253: hyaluronidase PH-20 [K01197; EC 3.2.1.35]
- HYAL2 (102112351): hyaluronidase-2 [K01197; EC 3.2.1.35]
- HYAL4 (102114472): hyaluronidase-4 [K01197; EC 3.2.1.35]
- 102111411: glucosylceramidase-like [K01201; EC 3.2.1.45]
- GBA1 (102113709): glucosylceramidase [K01201; EC 3.2.1.45]
- 102113896: glucosylceramidase-like [K01201; EC 3.2.1.45]
- GALC (102113858): galactocerebrosidase isoform X1 [K01202; EC 3.2.1.46]
- NAGA (102103812): alpha-N-acetylgalactosaminidase [K01204; EC 3.2.1.49]
- NAGLU (102102588): alpha-N-acetylglucosaminidase [K01205; EC 3.2.1.50]
- FUCA2 (102104198): plasma alpha-L-fucosidase [K01206; EC 3.2.1.51]
- FUCA1 (102112447): tissue alpha-L-fucosidase [K01206; EC 3.2.1.51]
- IDUA (102109268): alpha-L-iduronidase isoform X1 [K01217; EC 3.2.1.76]
- CTSC (102104432): dipeptidyl peptidase 1 [K01275; EC 3.4.14.1]
- TPP1 (102114063): tripeptidyl-peptidase 1 isoform X1 [K01279; EC 3.4.14.9]
- 102102775: mast cell protease 1A-like [K01319; EC 3.4.21.20]
- 102112651: cathepsin G-like [K01319; EC 3.4.21.20]
- CTSB (102102206): cathepsin B [K01363; EC 3.4.22.1]
- CTSL (102099328): cathepsin L1 [K01365; EC 3.4.22.15]
- CTSH (102108387): pro-cathepsin H isoform X1 [K01366; EC 3.4.22.16]
- CTSS (102107924): cathepsin S [K01368; EC 3.4.22.27]
- LGMN (102106609): legumain [K01369; EC 3.4.22.34]
- CTSK (102102166): cathepsin K [K01371; EC 3.4.22.38]
- CTSO (102100585): cathepsin O [K01374; EC 3.4.22.42]
- 102106589: cathepsin D-like [K01379; EC 3.4.23.5]
- CTSD (102113116): cathepsin D [K01379; EC 3.4.23.5]
- LOC102101700 (102101700): cathepsin E-A-like isoform X1 [K01382; EC 3.4.23.34]
- CTSE (102104842): cathepsin E [K01382; EC 3.4.23.34]
- AGA (102101320): N(4)-(beta-N-acetylglucosaminyl)-L-asparaginase [K01444; EC 3.5.1.26]
- SGSH (102110099): N-sulphoglucosamine sulphohydrolase isoform X1 [K01565; EC 3.10.1.1]
- ATP6V1H (102106726): V-type proton ATPase subunit H [K02144]
- ATP6V1A (102103005): V-type proton ATPase catalytic subunit A [K02145; EC 7.1.2.2]
- 102106908: V-type proton ATPase catalytic subunit A-like [K02145; EC 7.1.2.2]
- ATP6V0D2 (102102233): V-type proton ATPase subunit d 2 [K02146]
- ATP6V0D1 (102111531): V-type proton ATPase subunit d 1 isoform X3 [K02146]
- ATP6V1B2 (102106704): V-type proton ATPase subunit B, brain isoform [K02147]
- ATP6V1B1 (102109868): V-type proton ATPase subunit B, kidney isoform [K02147]
- ATP6V1C2 (102104517): V-type proton ATPase subunit C 2 isoform X1 [K02148]
- ATP6V1C1 (102105167): V-type proton ATPase subunit C 1 [K02148]
- ATP6V1D (102105054): V-type proton ATPase subunit D [K02149]
- ATP6V1E1 (102106830): V-type proton ATPase subunit E 1 [K02150]
- ATP6V1F (102108056): V-type proton ATPase subunit F [K02151]
- ATP6V1G1 (102100313): V-type proton ATPase subunit G 1 [K02152]
- ATP6V1G3 (102108502): V-type proton ATPase subunit G 3 [K02152]
- ATP6V0E2 (102111142): V-type H+-transporting ATPase subunit e [K02153]
- ATP6V0E1 (102113992): V-type proton ATPase subunit e 1 [K02153]
- ATP6V0A4 (102100193): V-type proton ATPase 116 kDa subunit a isoform 4 [K02154]
- ATP6V0A1 (102102158): V-type proton ATPase 116 kDa subunit a isoform 1 isoform X1 [K02154]
- TCIRG1 (102103818): V-type proton ATPase 116 kDa subunit a isoform 3 [K02154]
- ATP6V0A2 (102107361): V-type proton ATPase 116 kDa subunit a isoform 2 [K02154]
- ATP6V0C (102112240): V-type proton ATPase 16 kDa proteolipid subunit [K02155]
- ATP6V0B (102106106): V-type proton ATPase 21 kDa proteolipid subunit [K03661]
- 102099134: V-type H+-transporting ATPase S1 subunit [K03662]
- LAMTOR3 (102105408): ragulator complex protein LAMTOR3 [K04370]
- CLTA (102108181): clathrin light chain A isoform X3 [K04644]
- CLTB (102107112): clathrin light chain B isoform X1 [K04645]
- CLTC (102101905): clathrin heavy chain 1 isoform X2 [K04646]
- CLTCL1 (102104829): clathrin heavy chain 2 isoform X2 [K04646]
- MCOLN1 (102113469): mucolipin-1 [K04992]
- MCOLN2 (102110962): mucolipin-2 isoform X3 [K04993]
- MCOLN3 (102110762): mucolipin-3 [K04994]
- CLCN7 (102106740): H(+)\/Cl(-) exchange transporter 7 [K05016]
- TLR3 (102102060): toll-like receptor 3 [K05401]
- 102104620: toll-like receptor 7 [K05404]
- TLR7 (102112976): toll-like receptor 7 [K05404]
- ABCA2 (102103985): ATP-binding cassette, subfamily A (ABC1), member 2 [K05642]
- ABCA5 (102114566): ATP-binding cassette, subfamily A (ABC1), member 5 [K05648]
- ABCB9 (102111027): ATP-binding cassette sub-family B member 9 [K05656]
- PLA2G15 (102104657): group XV phospholipase A2 isoform X1 [K06129; EC 3.1.1.5]
- CD63 (102109934): CD63 antigen [K06497]
- LAMP1 (102111126): lysosome-associated membrane glycoprotein 1 [K06528]
- LAMP2 (102113195): lysosome-associated membrane glycoprotein 2 isoform X2 [K06528]
- CD164 (102112166): sialomucin core protein 24 [K06546]
- LAMP3 (102103981): lysosome-associated membrane glycoprotein 3 [K06562]
- IGF2R (102102551): cation-independent mannose-6-phosphate receptor [K06564]
- MTOR (102108233): serine/threonine-protein kinase mTOR isoform X2 [K07203; EC 2.7.11.1]
- RPTOR (102110286): regulatory-associated protein of mTOR [K07204]
- RAB7A (102111705): ras-related protein Rab-7a [K07897; EC 3.6.5.2]
- ARL8A (102101240): ADP-ribosylation factor-like protein 8A [K07955]
- ARL8B (102107596): ADP-ribosylation factor-like protein 8B [K07955]
- LOC102110953 (102110953): ADP-ribosylation factor-like protein 8B [K07955]
- SLC2A6 (102101667): MFS transporter, SP family, solute carrier family 2 (facilitated glucose transporter), member 6 [K08144]
- GNPTAB (102114373): N-acetylglucosamine-1-phosphotransferase subunits alpha\/beta isoform X3 [K08239; EC 2.7.8.17]
- MLST8 (102103797): target of rapamycin complex subunit LST8 isoform X2 [K08266]
- BLOC1S4 (102102793): biogenesis of lysosome-related organelles complex 1 subunit 4 [K08366]
- STX17 (102104015): syntaxin-17 [K08491]
- SNAP29 (102104650): synaptosomal-associated protein 29 [K08509]
- VAMP8 (102110862): vesicle-associated membrane protein 8 [K08512]
- VAMP7 (102100369): vesicle-associated membrane protein 7 [K08515]
- CTSZ (102103433): cathepsin Z [K08568; EC 3.4.18.1]
- TFE3 (102102349): transcription factor E3 [K09105]
- MITF (102111876): microphthalmia-associated transcription factor [K09455]
- GNPTG (102108327): N-acetylglucosamine-1-phosphate transferase, gamma subunit [K10087]
- M6PR (102111042): cation-dependent mannose-6-phosphate receptor [K10089]
- HGSNAT (102113040): heparan-alpha-glucosaminide N-acetyltransferase [K10532; EC 2.3.1.78]
- TELO2 (102109651): telomere length regulation protein TEL2 homolog [K11137]
- AP2A2 (102114656): AP-2 complex subunit alpha-2 isoform X1 [K11824]
- AP2B1 (102107304): AP-2 complex subunit beta isoform X1 [K11825]
- AP2M1 (102106812): AP-2 complex subunit mu isoform X4 [K11826]
- AP2S1 (102114458): AP-2 complex subunit sigma [K11827]
- SLC17A5 (102111504): MFS transporter, ACS family, solute carrier family 17 (sodium-dependent inorganic phosphate cotransporter), member 5 [K12301]
- ENTPD4 (102101855): ectonucleoside triphosphate diphosphohydrolase 4 isoform X1 [K12305; EC 3.6.1.6]
- MFSD8 (102103013): MFS transporter, DHA1 family, ceroid-lipofuscinosis neuronal protein 7 [K12307]
- GLB1 (102104867): beta-galactosidase [K12309; EC 3.2.1.23]
- CTBS (102111873): di-N-acetylchitobiase [K12310; EC 3.2.1.-]
- MAN2B1 (102101310): lysosomal alpha-mannosidase [K12311; EC 3.2.1.24]
- 102101960: lysosomal alpha-glucosidase-like isoform X1 [K12316; EC 3.2.1.20]
- GAA (102102156): lysosomal alpha-glucosidase [K12316; EC 3.2.1.20]
- SLC11A1 (102099202): natural resistance-associated macrophage protein 1 [K12347]
- ASAH1 (102108790): acid ceramidase [K12348; EC 3.5.1.23]
- SMPD1 (102113323): sphingomyelin phosphodiesterase [K12350; EC 3.1.4.12]
- CLN6 (102111572): ceroid-lipofuscinosis neuronal protein 6 [K12359]
- CLN8 (102111574): protein CLN8 [K12360]
- HEXB (102101220): beta-hexosaminidase subunit beta [K12373; EC 3.2.1.52]
- HEXA (102106796): beta-hexosaminidase subunit alpha [K12373; EC 3.2.1.52]
- ARSG (102099226): arylsulfatase G [K12381; EC 3.1.6.-]
- PSAP (102100502): prosaposin isoform X2 [K12382]
- 102102710: saposin [K12382]
- GM2A (102113678): ganglioside GM2 activator [K12383]
- SCARB2 (102109989): lysosome membrane protein 2 [K12384]
- NPC1 (102099252): Niemann-Pick C1 protein [K12385]
- CTNS (102105315): cystinosin [K12386]
- LAPTM4A (102100350): lysosomal-associated transmembrane protein [K12387]
- LAPTM5 (102105147): lysosomal-associated transmembrane protein [K12387]
- LAPTM4B (102109814): lysosomal-associated transmembrane protein [K12387]
- CLN3 (106628896): battenin [K12389]
- CLN5 (102102477): ceroid-lipofuscinosis neuronal protein 5 [K12390]
- AP1G1 (102107135): AP-1 complex subunit gamma-1 isoform X1 [K12391]
- AP1B1 (102108697): AP-1 complex subunit beta-1 isoform X3 [K12392]
- AP1M2 (102102849): AP-1 complex subunit mu-2 [K12393]
- AP1M1 (102112892): AP-1 complex subunit mu-1 [K12393]
- AP1S2 (102108850): AP-1 complex subunit sigma-2 isoform X1 [K12394]
- AP1S3 (102104225): AP-1 complex subunit sigma-3 [K12395]
- AP3D1 (102108545): AP-3 complex subunit delta-1 [K12396]
- AP3B2 (102106794): AP-3 complex subunit beta-2 [K12397]
- AP3B1 (102107992): AP-3 complex subunit beta-1 isoform X1 [K12397]
- AP3M2 (102101190): AP-3 complex subunit mu-2 [K12398]
- AP3M1 (102103966): AP-3 complex subunit mu-1 [K12398]
- AP3S2 (102100122): AP-3 complex subunit sigma-2 isoform X1 [K12399]
- AP3S1 (102111097): AP-3 complex subunit sigma-1 isoform X1 [K12399]
- AP4E1 (102100597): AP-4 complex subunit epsilon-1 isoform X2 [K12400]
- AP4B1 (102108416): AP-4 complex subunit beta-1 isoform X1 [K12401]
- AP4M1 (102106407): AP-4 complex subunit mu-1 [K12402]
- AP4S1 (102113429): AP-4 complex subunit sigma-1 isoform X2 [K12403]
- GGA3 (102100548): ADP-ribosylation factor-binding protein GGA3 isoform X1 [K12404]
- GGA1 (102108342): ADP-ribosylation factor-binding protein GGA1 isoform X1 [K12404]
- GGA2 (102113311): ADP-ribosylation factor-binding protein GGA2 isoform X2 [K12404]
- CTSA (102113628): lysosomal protective protein [K13289; EC 3.4.16.5]
- NPC2 (102105235): Niemann-Pick C2 protein [K13443]
- SUMF1 (102105001): sulfatase-modifying factor 1 [K13444; EC 1.8.3.7]
- TPCN2 (102099845): two pore calcium channel protein 2 [K14077]
- SLC36A4 (102106158): proton-coupled amino acid transporter 4 [K14209]
- 102114601: proton-coupled amino acid transporter 1 [K14209]
- ACP5 (102107819): tartrate-resistant acid phosphatase type 5 [K14379; EC 3.1.3.2]
- ACP2 (102113436): lysosomal acid phosphatase [K14410; EC 3.1.3.2]
- SLC15A4 (102105494): solute carrier family 15 (peptide/histidine transporter), member 3/4 [K14638]
- SLC38A9 (102107566): solute carrier family 38 (sodium-coupled neutral amino acid transporter), member 9 [K14995]
- SLC29A1 (102099536): solute carrier family 29 (equilibrative nucleoside transporter), member 1/2/3 [K15014]
- SLC29A3 (102100878): solute carrier family 29 (equilibrative nucleoside transporter), member 1/2/3 [K15014]
- TFEB (102107737): transcription factor EB [K15590]
- 102102093: ras-related GTP-binding protein A [K16185]
- RRAGD (102106093): ras-related GTP-binding protein D [K16186]
- RRAGC (102110046): ras-related GTP-binding protein C [K16186]
- LAMTOR5 (102114138): ragulator complex protein LAMTOR5 [K16344]
- BLOC1S2 (102112052): biogenesis of lysosome-related organelles complex 1 subunit 2 [K16750]
- TPCN1 (102106808): two pore calcium channel protein 1 isoform X1 [K16896]
- VPS26B (102106693): vacuolar protein sorting-associated protein 26B [K18466]
- VPS26A (102114449): vacuolar protein sorting-associated protein 26A [K18466]
- VPS29 (102100916): vacuolar protein sorting-associated protein 29 isoform X2 [K18467]
- VPS35 (102112628): vacuolar protein sorting-associated protein 35 [K18468]
- AP5M1 (102101975): AP-5 complex subunit mu-1 isoform X2 [K19023]
- AP5Z1 (102105485): AP-5 complex subunit zeta-1 isoform X1 [K19025]
- SPG11 (102107831): spatacsin [K19026]
- ZFYVE26 (102105916): zinc finger FYVE domain-containing protein 26 isoform X1 [K19027]
- LITAF (102099508): lipopolysaccharide-induced tumor necrosis factor-alpha factor [K19363]
- VPS13A (102103487): vacuolar protein sorting-associated protein 13A isoform X1 [K19525]
- VPS13C (102112110): vacuolar protein sorting-associated protein 13C isoform X1 [K19525]
- SNAPIN (102108911): SNARE-associated protein Snapin [K20002]
- OSBPL2 (102100971): oxysterol-binding protein-related protein 2 isoform X1 [K20174]
- OSBPL1A (102114213): oxysterol-binding protein-related protein 1 isoform X1 [K20174]
- VPS11 (102112582): vacuolar protein sorting-associated protein 11 homolog [K20179]
- VPS16 (102108196): vacuolar protein sorting-associated protein 16 homolog [K20180]
- VPS18 (102103243): vacuolar protein sorting-associated protein 18 homolog [K20181]
- VPS33A (102099951): vacuolar protein sorting-associated protein 33A [K20182]
- VPS39 (102106802): vam6/Vps39-like protein [K20183]
- VPS41 (102103754): vacuolar protein sorting-associated protein 41 homolog [K20184]
- BLOC1S1 (102108662): biogenesis of lysosome-related organelles complex 1 subunit 1 [K20185]
- BLOC1S3 (102105442): biogenesis of lysosome-related organelles complex 1 subunit 3 [K20186]
- BLOC1S5 (102108152): biogenesis of lysosome-related organelles complex 1 subunit 5 [K20187]
- BLOC1S6 (102100476): biogenesis of lysosome-related organelles complex 1 subunit 6 [K20188]
- DTNBP1 (102101717): dysbindin [K20189]
- LAMTOR1 (102104882): ragulator complex protein LAMTOR1 [K20397]
- 102105622: ragulator complex protein LAMTOR1 [K20397]
- LAMTOR2 (102101124): ragulator complex protein LAMTOR2 [K20398]
- LAMTOR4 (102099850): ragulator complex protein LAMTOR4 [K20399]
- LOC102112682 (102112682): DEP domain-containing mTOR-interacting protein-like [K20402]
- DEPTOR (102113722): DEP domain-containing mTOR-interacting protein [K20402]
- TTI1 (102114552): TELO2-interacting protein 1 homolog isoform X1 [K20403]
- OSBP (102100741): oxysterol-binding protein 1 [K20456]
- OSBPL7 (102105594): oxysterol-binding protein-related protein 7 [K20463]
- OSBPL6 (102109406): oxysterol-binding protein-related protein 6 isoform X1 [K20463]
- OSBPL3 (102113611): oxysterol-binding protein-related protein 3 isoform X1 [K20463]
- OSBPL5 (102108688): oxysterol-binding protein-related protein 5 isoform X1 [K20464]
- KXD1 (102106073): kxDL motif-containing protein 1 [K20818]
- BORCS5 (102114372): loss of heterozygosity 12 chromosomal region 1 protein [K20819]
- BORCS6 (102104863): LOW QUALITY PROTEIN: uncharacterized protein C17orf59-like [K20820]
- BORCS7 (102104512): UPF0693 protein C10orf32 homolog [K20821]
- BORCS8 (102108603): protein MEF2BNB [K20822]
- SLC11A2 (102102844): natural resistance-associated macrophage protein 2 [K21398]
- FIG4 (102101143): phosphatidylinositol 3,5-bisphosphate 5-phosphatase [K22913; EC 3.1.3.-]
- PLEKHM1 (102114756): pleckstrin homology domain-containing family M member 1 isoform X1 [K23282]
- OSTM1 (102099257): osteopetrosis-associated transmembrane protein 1 [K23863]
- DMXL2 (102100961): dmX-like protein 2 isoform X2 [K24155]
- DMXL1 (102109732): dmX-like protein 1 isoform X1 [K24155]
- ROGDI (102109293): protein rogdi [K24628]
- 102099191: WD repeat-containing protein 7-like [K24738]
- TMEM175 (102108543): TMEM175 potassium channel family protein [K24915]
- NCOA7 (102112278): nuclear receptor coactivator 7 isoform X1 [K25442]
- GPR155 (102104023): lysosomal cholesterol signaling protein [K28455]
- LAMP5 (102100428): lysosome-associated membrane glycoprotein 5 [K28774]
